# Pyruvate metabolism - Alistipes dispar
KEGG pathway ada00620
Organism: Alistipes dispar (Prokaryotes > Bacteria > Bacteroidota > Alistipes)
Derived from the reference map by orthology, which does not show that the pathway is active here.
Class: Metabolism > Carbohydrate metabolism

## Pyruvate oxidation, pyruvate => acetyl-CoA (module M00307, complete in this genome)
(1) Pyruvate + Thiamin diphosphate => 2-(alpha-Hydroxyethyl)thiamine diphosphate. Reaction R00014. No gene is listed for this step.
(2) 2-(alpha-Hydroxyethyl)thiamine diphosphate + Enzyme N6-(lipoyl)lysine => [Dihydrolipoyllysine-residue acetyltransferase] S-acetyldihydrolipoyllysine + Thiamin diphosphate. Reaction R03270. No gene is listed for this step.
(3) [Dihydrolipoyllysine-residue acetyltransferase] S-acetyldihydrolipoyllysine <=> Acetyl-CoA + Enzyme N6-(dihydrolipoyl)lysine. Reaction R02569. No gene is listed for this step.
Alternative to steps 1-3: Pyruvate => Acetyl-CoA. Pyruvate + CoA + NAD+ <=> Acetyl-CoA + CO2 + NADH + H+ (R00209, EC 1.2.1.104). Catalysed by dihydrolipoyl dehydrogenase: lpdA2 (A5CPEGH6_24030). Alternatively: 2 Reduced ferredoxin + Acetyl-CoA + CO2 + 2 H+ <=> 2 Oxidized ferredoxin + Pyruvate + CoA (R01196, EC 1.2.7.1, 1.2.7.11). Catalysed by 2-oxoglutarate/2-oxoacid ferredoxin oxidoreductase subunit alpha: A5CPEGH6_04610, A5CPEGH6_23880; 2-oxoglutarate/2-oxoacid ferredoxin oxidoreductase subunit beta: A5CPEGH6_04620, A5CPEGH6_23870; pyruvate-ferredoxin/flavodoxin oxidoreductase: A5CPEGH6_05630. Alternatively: Pyruvate + CoA + Oxidized flavodoxin <=> Acetyl-CoA + CO2 + Reduced flavodoxin (R10866, EC 1.2.8.1). Catalysed by pyruvate-ferredoxin/flavodoxin oxidoreductase: A5CPEGH6_05630.
(4) Enzyme N6-(dihydrolipoyl)lysine <=> Enzyme N6-(lipoyl)lysine. Enzyme N6-(dihydrolipoyl)lysine + NAD+ <=> Enzyme N6-(lipoyl)lysine + NADH + H+ (R07618, EC 1.8.1.4). Catalysed by dihydrolipoyl dehydrogenase: lpdA2.

## CAM (Crassulacean acid metabolism), light (module M00169, complete in this genome)
(1) (S)-Malate <=> Pyruvate + CO2. (S)-Malate + NADP+ <=> Pyruvate + CO2 + NADPH + H+ (R00216, EC 1.1.1.40). Catalysed by malate dehydrogenase (oxaloacetate-decarboxylating)(NADP+): A5CPEGH6_18920.
(2) Pyruvate <=> Phosphoenolpyruvate. ATP + Pyruvate + Orthophosphate <=> AMP + Phosphoenolpyruvate + Diphosphate (R00206, EC 2.7.9.1). Catalysed by pyruvate, orthophosphate dikinase: A5CPEGH6_05810.

## Further reactions
Acetyl phosphate <=> Acetate. ATP + Acetate <=> ADP + Acetyl phosphate (R00315, EC 2.7.2.1). Catalysed by acetate kinase: ackA (A5CPEGH6_05310).
Oxaloacetate <=> (S)-Malate. (S)-Malate + NAD+ <=> Oxaloacetate + NADH + H+ (R00342, EC 1.1.1.37). Catalysed by malate dehydrogenase: A5CPEGH6_09460, mdh (A5CPEGH6_16090).
Phosphoenolpyruvate => Pyruvate. ATP + Pyruvate <=> ADP + Phosphoenolpyruvate (R00200, EC 2.7.1.40). Catalysed by pyruvate kinase: A5CPEGH6_05350.
Acetyl-CoA + Formate <=> Pyruvate. Acetyl-CoA + Formate <=> CoA + Pyruvate (R00212, EC 2.3.1.54). Catalysed by formate C-acetyltransferase: A5CPEGH6_09740.
Pyruvate => Oxaloacetate. ATP + Pyruvate + HCO3- <=> ADP + Orthophosphate + Oxaloacetate (R00344, EC 6.4.1.1). Catalysed by pyruvate carboxylase subunit B: oadA (A5CPEGH6_20670).
(R)-Lactate <=> Pyruvate. (R)-Lactate + NAD+ <=> Pyruvate + NADH + H+ (R00704, EC 1.1.1.28). Catalysed by D-lactate dehydrogenase: A5CPEGH6_23600.
Oxaloacetate <=> Phosphoenolpyruvate. ATP + Oxaloacetate <=> ADP + Phosphoenolpyruvate + CO2 (R00341, EC 4.1.1.49). Catalysed by phosphoenolpyruvate carboxykinase (ATP): pckA (A5CPEGH6_13320).
Phosphoenolpyruvate => Pyruvate. Nucleoside triphosphate + Pyruvate <=> NDP + Phosphoenolpyruvate (R02320, EC 2.7.1.40). Catalysed by pyruvate kinase: A5CPEGH6_05350.
Oxaloacetate => Pyruvate. Oxaloacetate + 2 Sodium cation <=> Pyruvate + CO2 + 2 Sodium cation (R12212, EC 7.2.4.2). Catalysed by carboxybiotin decarboxylase: A5CPEGH6_10100, A5CPEGH6_20340.
(S)-Malate <=> Fumarate. (S)-Malate <=> Fumarate + H2O (R01082, EC 4.2.1.2). Catalysed by fumarate hydratase, class I: A5CPEGH6_09500.
Acetaldehyde <=> Acetate. Acetaldehyde + NAD+ + H2O <=> Acetate + NADH + H+ (R00710, EC 1.2.1.3). Catalysed by aldehyde dehydrogenase (NAD+): A5CPEGH6_12440.
(R)-S-Lactoylglutathione => (R)-Lactate. (R)-S-Lactoylglutathione + H2O <=> Glutathione + (R)-Lactate (R01736, EC 3.1.2.6). Catalysed by hydroxyacylglutathione hydrolase: A5CPEGH6_13790.
(R)-S-Lactoylglutathione <=> Methylglyoxal. (R)-S-Lactoylglutathione <=> Glutathione + Methylglyoxal (R02530, EC 4.4.1.5). Catalysed by lactoylglutathione lyase: A5CPEGH6_08700, A5CPEGH6_23180.

## Modules complete in this genome
Pyruvate oxidation, pyruvate => acetyl-CoA (M00307)
CAM (Crassulacean acid metabolism), light (M00169)
